Alginate biosynthesis in Rhodovastum atsumiense

Class: Glycan biosynthesis. Proteins placed by automatic annotation (unreviewed entries).

Other members. Genes: F1189_24645 (A0A5M6IM50), F1189_24650 (A0A5M6IM67), F1189_24670 (A0A5M6IPD7), F1189_06690 (A0A5M6IXI7)
